Transport, extracellular in Cutibacterium acnes PA 12 1 R1
Subsystem of AGORA2 Cutibacterium acnes PA 12 1 R1, a genome-scale metabolic model of Cutibacterium acnes PA 12 1 R1, version 2.01. It holds 129 reactions and 95 genes.

- meso-2,6-Diaminoheptanedioate [extracellular space] + H+ [extracellular space] ⇌ meso-2,6-Diaminoheptanedioate [cytosol] + H+ [cytosol]. meso-2,6-Diaminoheptanedioate transport via proton symport, reversible, no gene assigned.
- N-acetyl-D-glucosamine [extracellular space] + Phosphoenolpyruvate [cytosol] → N-acetyl-D-glucosamine 6-phosphate(2-) [cytosol] + Pyruvate [cytosol]. N-Acetyl-D-glucosamine transport via PEP:Pyr PTS (EC 2.7.1.69), encoded by unknown gene and (Cutibacterium_acnes_PA_12_1_R1__.RAST.CDS.716 or Cutibacterium_acnes_PA_12_1_R1__.RAST.CDS.322) and Cutibacterium_acnes_PA_12_1_R1__.RAST.CDS.374 and (Cutibacterium_acnes_PA_12_1_R1__.RAST.CDS.322 or Cutibacterium_acnes_PA_12_1_R1__.RAST.CDS.716).
- (R)-Acetoin [extracellular space] ⇌ (R)-Acetoin [cytosol]. R acetoin diffusion, no gene assigned.
- Acetate [extracellular space] ⇌ Acetate [cytosol]. acetate transporter, no gene assigned.
- Adenosylcobalamin [extracellular space] + ATP [cytosol] + H2O [cytosol] → Adenosylcobalamin [cytosol] + ADP [cytosol] + H+ [cytosol] + phosphate [cytosol]. Adenosylcobalamin transport via ABC system, encoded by Cutibacterium_acnes_PA_12_1_R1__.RAST.CDS.115 and Cutibacterium_acnes_PA_12_1_R1__.RAST.CDS.114 and unknown gene.
- L-alanyl-L-aspartate [extracellular space] + ATP [cytosol] + H2O [cytosol] → ADP [cytosol] + L-alanyl-L-aspartate [cytosol] + H+ [cytosol] + phosphate [cytosol]. L-alanyl-L-aspartate transport via ABC system, encoded by Cutibacterium_acnes_PA_12_1_R1__.RAST.CDS.2187 or (Cutibacterium_acnes_PA_12_1_R1__.RAST.CDS.2186 or Cutibacterium_acnes_PA_12_1_R1__.RAST.CDS.1316) or Cutibacterium_acnes_PA_12_1_R1__.RAST.CDS.1529 or Cutibacterium_acnes_PA_12_1_R1__.RAST.CDS.2183.
- L-alanyl-L-glutamine [extracellular space] + ATP [cytosol] + H2O [cytosol] → ADP [cytosol] + L-alanyl-L-glutamine [cytosol] + H+ [cytosol] + phosphate [cytosol]. L-alanyl-L-glutamine transport via ABC system, encoded by Cutibacterium_acnes_PA_12_1_R1__.RAST.CDS.2187 or (Cutibacterium_acnes_PA_12_1_R1__.RAST.CDS.2186 or Cutibacterium_acnes_PA_12_1_R1__.RAST.CDS.1316) or Cutibacterium_acnes_PA_12_1_R1__.RAST.CDS.1529 or Cutibacterium_acnes_PA_12_1_R1__.RAST.CDS.2183.
- L-alanyl-L-glutamate [extracellular space] + ATP [cytosol] + H2O [cytosol] → ADP [cytosol] + L-alanyl-L-glutamate [cytosol] + H+ [cytosol] + phosphate [cytosol]. L-alanyl-L-glutamate transport via ABC system, encoded by Cutibacterium_acnes_PA_12_1_R1__.RAST.CDS.2187 or (Cutibacterium_acnes_PA_12_1_R1__.RAST.CDS.1316 or Cutibacterium_acnes_PA_12_1_R1__.RAST.CDS.2186) or Cutibacterium_acnes_PA_12_1_R1__.RAST.CDS.1529 or Cutibacterium_acnes_PA_12_1_R1__.RAST.CDS.2183.
- L-alanylglycine [extracellular space] + ATP [cytosol] + H2O [cytosol] → ADP [cytosol] + L-alanylglycine [cytosol] + H+ [cytosol] + phosphate [cytosol]. L-alanylglycine transport via ABC system, encoded by Cutibacterium_acnes_PA_12_1_R1__.RAST.CDS.2187 or (Cutibacterium_acnes_PA_12_1_R1__.RAST.CDS.2186 or Cutibacterium_acnes_PA_12_1_R1__.RAST.CDS.1316) or Cutibacterium_acnes_PA_12_1_R1__.RAST.CDS.1529 or Cutibacterium_acnes_PA_12_1_R1__.RAST.CDS.2183.
- L-alanyl-L-histidine [extracellular space] + ATP [cytosol] + H2O [cytosol] → ADP [cytosol] + L-alanyl-L-histidine [cytosol] + H+ [cytosol] + phosphate [cytosol]. L-alanyl-L-histidine transport via ABC system, encoded by Cutibacterium_acnes_PA_12_1_R1__.RAST.CDS.2187 or (Cutibacterium_acnes_PA_12_1_R1__.RAST.CDS.1316 or Cutibacterium_acnes_PA_12_1_R1__.RAST.CDS.2186) or Cutibacterium_acnes_PA_12_1_R1__.RAST.CDS.1529 or Cutibacterium_acnes_PA_12_1_R1__.RAST.CDS.2183.
- L-alanyl-L-leucine [extracellular space] + ATP [cytosol] + H2O [cytosol] → ADP [cytosol] + L-alanyl-L-leucine [cytosol] + H+ [cytosol] + phosphate [cytosol]. L-alanyl-L-leucine transport via ABC system, encoded by Cutibacterium_acnes_PA_12_1_R1__.RAST.CDS.2187 or (Cutibacterium_acnes_PA_12_1_R1__.RAST.CDS.2186 or Cutibacterium_acnes_PA_12_1_R1__.RAST.CDS.1316) or Cutibacterium_acnes_PA_12_1_R1__.RAST.CDS.1529 or Cutibacterium_acnes_PA_12_1_R1__.RAST.CDS.2183.
- L-alanyl-L-threonine [extracellular space] + ATP [cytosol] + H2O [cytosol] → ADP [cytosol] + L-alanyl-L-threonine [cytosol] + H+ [cytosol] + phosphate [cytosol]. L-alanyl-L-threonine transport via ABC system, encoded by Cutibacterium_acnes_PA_12_1_R1__.RAST.CDS.2187 or (Cutibacterium_acnes_PA_12_1_R1__.RAST.CDS.2186 or Cutibacterium_acnes_PA_12_1_R1__.RAST.CDS.1316) or Cutibacterium_acnes_PA_12_1_R1__.RAST.CDS.1529 or Cutibacterium_acnes_PA_12_1_R1__.RAST.CDS.2183.
- L-alanine [extracellular space] + H+ [extracellular space] ⇌ L-alanine [cytosol] + H+ [cytosol]. L-Alanine Reversible Transport via Proton Symport, encoded by Cutibacterium_acnes_PA_12_1_R1__.RAST.CDS.1804.
- Allantoin [extracellular space] + H+ [extracellular space] ⇌ Allantoin [cytosol] + H+ [cytosol]. Allatoin transport in via proton symport, encoded by Cutibacterium_acnes_PA_12_1_R1__.RAST.CDS.2244 or Cutibacterium_acnes_PA_12_1_R1__.RAST.CDS.657.
- Arbutin [extracellular space] + Phosphoenolpyruvate [cytosol] → Arbutin 6-phosphate [cytosol] + Pyruvate [cytosol]. arbutin transport via PEP:Pyr PTS, encoded by Cutibacterium_acnes_PA_12_1_R1__.RAST.CDS.1149 and Cutibacterium_acnes_PA_12_1_R1__.RAST.CDS.1149 and Cutibacterium_acnes_PA_12_1_R1__.RAST.CDS.374 and Cutibacterium_acnes_PA_12_1_R1__.RAST.CDS.1149 and unknown gene.
- D-Arabinose [extracellular space] + ATP [cytosol] + H2O [cytosol] → ADP [cytosol] + D-Arabinose [cytosol] + H+ [cytosol] + phosphate [cytosol]. L-arabinose transport via ABC system, no gene assigned.
- ATP [cytosol] + Biotin [extracellular space] + H2O [cytosol] → ADP [cytosol] + Biotin [cytosol] + H+ [cytosol] + phosphate [cytosol]. Biotin transport via ABC system, encoded by Cutibacterium_acnes_PA_12_1_R1__.RAST.CDS.1459.
- calcium(2+) [extracellular space] + H+ [cytosol] → calcium(2+) [cytosol] + H+ [extracellular space]. Calcium transport via proton antiport, irreversible, no gene assigned.
- ATP [cytosol] + Cob(I)alamin [extracellular space] + H2O [cytosol] → ADP [cytosol] + Cob(I)alamin [cytosol] + H+ [cytosol] + phosphate [cytosol]. Cob(1)alamin transport via ABC system (EC 3.6.3.33), encoded by Cutibacterium_acnes_PA_12_1_R1__.RAST.CDS.114 and Cutibacterium_acnes_PA_12_1_R1__.RAST.CDS.115 and unknown genes.
- ATP [cytosol] + Cob(II)alamin [extracellular space] + H2O [cytosol] → ADP [cytosol] + Cob(II)alamin [cytosol] + H+ [cytosol] + phosphate [cytosol]. Cob(II)alamin transport via ABC system, encoded by Cutibacterium_acnes_PA_12_1_R1__.RAST.CDS.115 and Cutibacterium_acnes_PA_12_1_R1__.RAST.CDS.114 and unknown gene.
- ATP [cytosol] + Cadmium [cytosol] + H2O [cytosol] → ADP [cytosol] + Cadmium [extracellular space] + H+ [cytosol] + phosphate [cytosol]. cadmium transport out via ABC system (EC 3.6.3.3, 3.6.3.46), encoded by Cutibacterium_acnes_PA_12_1_R1__.RAST.CDS.735 or Cutibacterium_acnes_PA_12_1_R1__.RAST.CDS.2280.
- Cadmium [cytosol] + H+ [extracellular space] + potassium [extracellular space] ⇌ Cadmium [extracellular space] + H+ [cytosol] + potassium [cytosol]. cadmium transport out via antiport, reversible, encoded by Cutibacterium_acnes_PA_12_1_R1__.RAST.CDS.1269.
- potassium [extracellular space] ⇌ potassium [cytosol]. potassium transport via uniport reversible (facilitated diffusion), no gene assigned.
- H+ [extracellular space] + potassium [cytosol] → H+ [cytosol] + potassium [extracellular space]. potassium proton antiporter irreversible, encoded by Cutibacterium_acnes_PA_12_1_R1__.RAST.CDS.1095 or Cutibacterium_acnes_PA_12_1_R1__.RAST.CDS.1096.
- ATP [cytosol] + H2O [cytosol] + potassium [extracellular space] → ADP [cytosol] + H+ [extracellular space] + potassium [cytosol] + phosphate [cytosol]. H+/K+ Gastric/Non-Gastric P-ATPase And ABC ATPase (EC 3.6.3.10, 3.6.3.12), encoded by Cutibacterium_acnes_PA_12_1_R1__.RAST.CDS.127 or Cutibacterium_acnes_PA_12_1_R1__.RAST.CDS.126 or Cutibacterium_acnes_PA_12_1_R1__.RAST.CDS.128.
- H+ [extracellular space] + potassium [extracellular space] + Zinc [cytosol] ⇌ H+ [cytosol] + potassium [cytosol] + Zinc [extracellular space]. Zinc transport out via antiport, encoded by Cutibacterium_acnes_PA_12_1_R1__.RAST.CDS.1269.
- ATP [cytosol] + H2O [cytosol] + Zinc [extracellular space] → ADP [cytosol] + H+ [cytosol] + phosphate [cytosol] + Zinc [cytosol]. zinc transport via ABC system (EC 3.6.3.5), encoded by (Cutibacterium_acnes_PA_12_1_R1__.RAST.CDS.655 or Cutibacterium_acnes_PA_12_1_R1__.RAST.CDS.1575) and (Cutibacterium_acnes_PA_12_1_R1__.RAST.CDS.1577 or Cutibacterium_acnes_PA_12_1_R1__.RAST.CDS.654 or Cutibacterium_acnes_PA_12_1_R1__.RAST.CDS.650) and Cutibacterium_acnes_PA_12_1_R1__.RAST.CDS.653.
- cellobiose [extracellular space] + Phosphoenolpyruvate [cytosol] → 6-Phospho-beta-D-glucosyl-(1,4)-D-glucose [cytosol] + Pyruvate [cytosol]. cellobiose transport via PEPPyr PTS, encoded by Cutibacterium_acnes_PA_12_1_R1__.RAST.CDS.1187 and Cutibacterium_acnes_PA_12_1_R1__.RAST.CDS.1188.
- ATP [cytosol] + L-cysteinylglycine [extracellular space] + H2O [cytosol] → ADP [cytosol] + L-cysteinylglycine [cytosol] + H+ [cytosol] + phosphate [cytosol]. L-cysteinylglycine transport via ABC system, encoded by Cutibacterium_acnes_PA_12_1_R1__.RAST.CDS.2187 or (Cutibacterium_acnes_PA_12_1_R1__.RAST.CDS.2186 or Cutibacterium_acnes_PA_12_1_R1__.RAST.CDS.1316) or Cutibacterium_acnes_PA_12_1_R1__.RAST.CDS.1529 or Cutibacterium_acnes_PA_12_1_R1__.RAST.CDS.2183.
- CO2 [extracellular space] ⇌ CO2 [cytosol]. CO2 Transporter via Diffusion, no gene assigned.
- Co2+ [cytosol] ⇌ Co2+ [extracellular space]. cobalt transport in/out via permease (no H+), encoded by Cutibacterium_acnes_PA_12_1_R1__.RAST.CDS.1747.
- cytosine [extracellular space] + H+ [extracellular space] ⇌ cytosine [cytosol] + H+ [cytosol]. cytosine transport inout via proton symporter, encoded by Cutibacterium_acnes_PA_12_1_R1__.RAST.CDS.657 or Cutibacterium_acnes_PA_12_1_R1__.RAST.CDS.2244.
- L-cysteine [extracellular space] + H+ [extracellular space] ⇌ L-cysteine [cytosol] + H+ [cytosol]. L-cysteine reversible transport via proton symport, no gene assigned.
- D-alanine [extracellular space] + H+ [extracellular space] ⇌ D-alanine [cytosol] + H+ [cytosol]. D-Alanine Transport via Proton Symport, encoded by (Cutibacterium_acnes_PA_12_1_R1__.RAST.CDS.1688 or Cutibacterium_acnes_PA_12_1_R1__.RAST.CDS.2326 or Cutibacterium_acnes_PA_12_1_R1__.RAST.CDS.2309 or Cutibacterium_acnes_PA_12_1_R1__.RAST.CDS.2327) or Cutibacterium_acnes_PA_12_1_R1__.RAST.CDS.1804 or ((Cutibacterium_acnes_PA_12_1_R1__.RAST.CDS.1688 or Cutibacterium_acnes_PA_12_1_R1__.RAST.CDS.2326 or Cutibacterium_acnes_PA_12_1_R1__.RAST.CDS.2327 or Cutibacterium_acnes_PA_12_1_R1__.RAST.CDS.2309) and unknown gene).
- ATP [cytosol] + 2-deoxy-D-ribose [extracellular space] + H2O [cytosol] → ADP [cytosol] + 2-deoxy-D-ribose [cytosol] + H+ [cytosol] + phosphate [cytosol]. Deoxyribose transport via ABC system, encoded by Cutibacterium_acnes_PA_12_1_R1__.RAST.CDS.21 and Cutibacterium_acnes_PA_12_1_R1__.RAST.CDS.19 and Cutibacterium_acnes_PA_12_1_R1__.RAST.CDS.17 and Cutibacterium_acnes_PA_12_1_R1__.RAST.CDS.18.
- H+ [extracellular space] + D-serine [extracellular space] ⇌ H+ [cytosol] + D-serine [cytosol]. d_Serine transport via proton symport, encoded by Cutibacterium_acnes_PA_12_1_R1__.RAST.CDS.1688 or Cutibacterium_acnes_PA_12_1_R1__.RAST.CDS.2326 or Cutibacterium_acnes_PA_12_1_R1__.RAST.CDS.2309 or Cutibacterium_acnes_PA_12_1_R1__.RAST.CDS.2327.
- H+ [extracellular space] + D-lactate [extracellular space] ⇌ H+ [cytosol] + D-lactate [cytosol]. D-Lactate Transport via Proton Symport, no gene assigned.
- ATP [cytosol] + Fe2+ [extracellular space] + H2O [cytosol] → ADP [cytosol] + Fe2+ [cytosol] + H+ [cytosol] + phosphate [cytosol]. iron (II) transport via ABC system, encoded by Cutibacterium_acnes_PA_12_1_R1__.RAST.CDS.1704.
- ATP [cytosol] + Fe3+ [extracellular space] + H2O [cytosol] → ADP [cytosol] + Fe3+ [cytosol] + H+ [cytosol] + phosphate [cytosol]. iron (III) transport via ABC system (EC 3.6.3.30), no gene assigned.
- ATP [cytosol] + 2 Citrate [extracellular space] + Fe3+ [extracellular space] + H2O [cytosol] → ADP [cytosol] + 2 Citrate [cytosol] + Fe3+ [cytosol] + H+ [cytosol] + phosphate [cytosol]. iron (III) dicitrate transport via ABC system, encoded by Cutibacterium_acnes_PA_12_1_R1__.RAST.CDS.697 or Cutibacterium_acnes_PA_12_1_R1__.RAST.CDS.1813.
- Folate [extracellular space] + H+ [extracellular space] ⇌ Folate [cytosol] + H+ [cytosol]. Folate Transport via Proton Symport, no gene assigned.
- Formate [extracellular space] ⇌ Formate [cytosol]. formate transport via diffusion, no gene assigned.
- D-Fructose [extracellular space] + Phosphoenolpyruvate [cytosol] → D-Fructose 1-phosphate [cytosol] + Pyruvate [cytosol]. D-fructose transport via PEP:Pyr PTS, encoded by (Cutibacterium_acnes_PA_12_1_R1__.RAST.CDS.2271 or Cutibacterium_acnes_PA_12_1_R1__.RAST.CDS.154) and unknown gene and Cutibacterium_acnes_PA_12_1_R1__.RAST.CDS.374 and Cutibacterium_acnes_PA_12_1_R1__.RAST.CDS.154 and Cutibacterium_acnes_PA_12_1_R1__.RAST.CDS.154.
- galactitol [extracellular space] + Phosphoenolpyruvate [cytosol] → Galactitol 1-phosphate [cytosol] + Pyruvate [cytosol]. Galactitol transport via PEP:Pyr PTS, encoded by Cutibacterium_acnes_PA_12_1_R1__.RAST.CDS.24 and (Cutibacterium_acnes_PA_12_1_R1__.RAST.CDS.378 or Cutibacterium_acnes_PA_12_1_R1__.RAST.CDS.387) and Cutibacterium_acnes_PA_12_1_R1__.RAST.CDS.374 and (Cutibacterium_acnes_PA_12_1_R1__.RAST.CDS.386 or Cutibacterium_acnes_PA_12_1_R1__.RAST.CDS.23) and unknown gene.
- ATP [cytosol] + D-Galactose [extracellular space] + H2O [cytosol] → ADP [cytosol] + D-Galactose [cytosol] + H+ [cytosol] + phosphate [cytosol]. D-galactose transport via ABC system (EC 3.6.3.17), no gene assigned.
- D-Galactose [extracellular space] + 2 H+ [extracellular space] ⇌ D-Galactose [cytosol] + 2 H+ [cytosol]. D-Galactose Transport via Proton Symport, encoded by Cutibacterium_acnes_PA_12_1_R1__.RAST.CDS.1256.
- D-Glucosamine [extracellular space] + Phosphoenolpyruvate [cytosol] → D-Glucosamine 6-phosphate [cytosol] + Pyruvate [cytosol]. D-glucosamine transport via PEP:Pyr PTS, encoded by Cutibacterium_acnes_PA_12_1_R1__.RAST.CDS.374 and unknown gene.
- glycolaldehyde [extracellular space] ⇌ glycolaldehyde [cytosol]. Glycoaldehydye reversible transport, no gene assigned.
- D-glucose [extracellular space] + Phosphoenolpyruvate [cytosol] → D-Glucose 6-phosphate [cytosol] + Pyruvate [cytosol]. D-glucose transport via PEP:Pyr PTS, encoded by (Cutibacterium_acnes_PA_12_1_R1__.RAST.CDS.321 and unknown genes and Cutibacterium_acnes_PA_12_1_R1__.RAST.CDS.321 and Cutibacterium_acnes_PA_12_1_R1__.RAST.CDS.374).
- D-glucose [extracellular space] + H+ [extracellular space] → D-glucose [cytosol] + H+ [cytosol]. D-glucose transport in via proton symport, encoded by Cutibacterium_acnes_PA_12_1_R1__.RAST.CDS.1256.
- ATP [cytosol] + Glycyl-L-asparagine [extracellular space] + H2O [cytosol] → ADP [cytosol] + Glycyl-L-asparagine [cytosol] + H+ [cytosol] + phosphate [cytosol]. Glycyl-L-asparagine transport via ABC system, encoded by Cutibacterium_acnes_PA_12_1_R1__.RAST.CDS.2187 or (Cutibacterium_acnes_PA_12_1_R1__.RAST.CDS.1316 or Cutibacterium_acnes_PA_12_1_R1__.RAST.CDS.2186) or Cutibacterium_acnes_PA_12_1_R1__.RAST.CDS.1529 or Cutibacterium_acnes_PA_12_1_R1__.RAST.CDS.2183.
- ATP [cytosol] + Glycyl-L-aspartate [extracellular space] + H2O [cytosol] → ADP [cytosol] + Glycyl-L-aspartate [cytosol] + H+ [cytosol] + phosphate [cytosol]. Glycyl-L-aspartate transport via ABC system, encoded by Cutibacterium_acnes_PA_12_1_R1__.RAST.CDS.2187 or (Cutibacterium_acnes_PA_12_1_R1__.RAST.CDS.2186 or Cutibacterium_acnes_PA_12_1_R1__.RAST.CDS.1316) or Cutibacterium_acnes_PA_12_1_R1__.RAST.CDS.1529 or Cutibacterium_acnes_PA_12_1_R1__.RAST.CDS.2183.
- ATP [cytosol] + glycine betaine [extracellular space] + H2O [cytosol] → ADP [cytosol] + glycine betaine [cytosol] + H+ [cytosol] + phosphate [cytosol]. Glycine betaine transport via ABC system, encoded by (Cutibacterium_acnes_PA_12_1_R1__.RAST.CDS.425 or Cutibacterium_acnes_PA_12_1_R1__.RAST.CDS.1550) or Cutibacterium_acnes_PA_12_1_R1__.RAST.CDS.422 or Cutibacterium_acnes_PA_12_1_R1__.RAST.CDS.423.
- ATP [cytosol] + Glycerol 3-phosphate [extracellular space] + H2O [cytosol] → ADP [cytosol] + Glycerol 3-phosphate [cytosol] + H+ [cytosol] + phosphate [cytosol]. sn-Glycerol 3-phosphate transport via ABC system (EC 3.6.3.20), encoded by Cutibacterium_acnes_PA_12_1_R1__.RAST.CDS.413.
- ATP [cytosol] + Gly-Cys [extracellular space] + H2O [cytosol] → ADP [cytosol] + Gly-Cys [cytosol] + H+ [cytosol] + phosphate [cytosol]. Gly-Cys ABC transporter, encoded by Cutibacterium_acnes_PA_12_1_R1__.RAST.CDS.2187 or (Cutibacterium_acnes_PA_12_1_R1__.RAST.CDS.1316 or Cutibacterium_acnes_PA_12_1_R1__.RAST.CDS.2186) or Cutibacterium_acnes_PA_12_1_R1__.RAST.CDS.1529 or Cutibacterium_acnes_PA_12_1_R1__.RAST.CDS.2183.
- Glycerol [cytosol] ⇌ Glycerol [extracellular space]. Glycerol Transport via Channel, encoded by Cutibacterium_acnes_PA_12_1_R1__.RAST.CDS.2348.
- ATP [cytosol] + Glycyl-L-glutamine [extracellular space] + H2O [cytosol] → ADP [cytosol] + Glycyl-L-glutamine [cytosol] + H+ [cytosol] + phosphate [cytosol]. Glycyl-L-glutamine transport via ABC system, encoded by Cutibacterium_acnes_PA_12_1_R1__.RAST.CDS.2187 or (Cutibacterium_acnes_PA_12_1_R1__.RAST.CDS.2186 or Cutibacterium_acnes_PA_12_1_R1__.RAST.CDS.1316) or Cutibacterium_acnes_PA_12_1_R1__.RAST.CDS.1529 or Cutibacterium_acnes_PA_12_1_R1__.RAST.CDS.2183.
- ATP [cytosol] + Glycyl-L-glutamate [extracellular space] + H2O [cytosol] → ADP [cytosol] + Glycyl-L-glutamate [cytosol] + H+ [cytosol] + phosphate [cytosol]. Glycyl-L-glutamate transport via ABC system, encoded by Cutibacterium_acnes_PA_12_1_R1__.RAST.CDS.2187 or (Cutibacterium_acnes_PA_12_1_R1__.RAST.CDS.1316 or Cutibacterium_acnes_PA_12_1_R1__.RAST.CDS.2186) or Cutibacterium_acnes_PA_12_1_R1__.RAST.CDS.1529 or Cutibacterium_acnes_PA_12_1_R1__.RAST.CDS.2183.
- Glycylleucine [extracellular space] + H+ [extracellular space] → Glycylleucine [cytosol] + H+ [cytosol]. Transport of Glycylleucine by the Apical Pept1 Amino Acid Transporters, encoded by Cutibacterium_acnes_PA_12_1_R1__.RAST.CDS.2187 or (Cutibacterium_acnes_PA_12_1_R1__.RAST.CDS.2186 or Cutibacterium_acnes_PA_12_1_R1__.RAST.CDS.1316) or Cutibacterium_acnes_PA_12_1_R1__.RAST.CDS.1529 or Cutibacterium_acnes_PA_12_1_R1__.RAST.CDS.2183.
- ATP [cytosol] + Glycyl-L-methionine [extracellular space] + H2O [cytosol] → ADP [cytosol] + Glycyl-L-methionine [cytosol] + H+ [cytosol] + phosphate [cytosol]. Glycyl-L-methionine transport via ABC system, encoded by Cutibacterium_acnes_PA_12_1_R1__.RAST.CDS.2187 or (Cutibacterium_acnes_PA_12_1_R1__.RAST.CDS.1316 or Cutibacterium_acnes_PA_12_1_R1__.RAST.CDS.2186) or Cutibacterium_acnes_PA_12_1_R1__.RAST.CDS.1529 or Cutibacterium_acnes_PA_12_1_R1__.RAST.CDS.2183.
- ATP [cytosol] + Glycylphenylalanine [extracellular space] + H2O [cytosol] → ADP [cytosol] + Glycylphenylalanine [cytosol] + H+ [cytosol] + phosphate [cytosol]. Glycyl-L-phenylalanine transport via ABC system, encoded by Cutibacterium_acnes_PA_12_1_R1__.RAST.CDS.2187 or (Cutibacterium_acnes_PA_12_1_R1__.RAST.CDS.2186 or Cutibacterium_acnes_PA_12_1_R1__.RAST.CDS.1316) or Cutibacterium_acnes_PA_12_1_R1__.RAST.CDS.1529 or Cutibacterium_acnes_PA_12_1_R1__.RAST.CDS.2183.
- ATP [cytosol] + Glycylproline [extracellular space] + H2O [cytosol] → ADP [cytosol] + Glycylproline [cytosol] + H+ [cytosol] + phosphate [cytosol]. Glycyl-L-proline transport via ABC system, encoded by Cutibacterium_acnes_PA_12_1_R1__.RAST.CDS.2187 or (Cutibacterium_acnes_PA_12_1_R1__.RAST.CDS.1316 or Cutibacterium_acnes_PA_12_1_R1__.RAST.CDS.2186) or Cutibacterium_acnes_PA_12_1_R1__.RAST.CDS.1529 or Cutibacterium_acnes_PA_12_1_R1__.RAST.CDS.2183.
- ATP [cytosol] + Glycyl-L-tyrosine [extracellular space] + H2O [cytosol] → ADP [cytosol] + Glycyl-L-tyrosine [cytosol] + H+ [cytosol] + phosphate [cytosol]. Glycyl-L-tyrosine transport via ABC system, encoded by Cutibacterium_acnes_PA_12_1_R1__.RAST.CDS.2187 or (Cutibacterium_acnes_PA_12_1_R1__.RAST.CDS.1316 or Cutibacterium_acnes_PA_12_1_R1__.RAST.CDS.2186) or Cutibacterium_acnes_PA_12_1_R1__.RAST.CDS.1529 or Cutibacterium_acnes_PA_12_1_R1__.RAST.CDS.2183.
- Glycine [extracellular space] + H+ [extracellular space] ⇌ Glycine [cytosol] + H+ [cytosol]. Glycine Reversible Transport via Proton Symport, encoded by Cutibacterium_acnes_PA_12_1_R1__.RAST.CDS.2326 or Cutibacterium_acnes_PA_12_1_R1__.RAST.CDS.2309 or Cutibacterium_acnes_PA_12_1_R1__.RAST.CDS.2327 or Cutibacterium_acnes_PA_12_1_R1__.RAST.CDS.1688.
- H2O [extracellular space] ⇌ H2O [cytosol]. H2O Transport via Diffusion, no gene assigned.
- ATP [cytosol] + H2O [cytosol] + Protoheme [extracellular space] → ADP [cytosol] + H+ [cytosol] + Protoheme [cytosol] + phosphate [cytosol]. Heme transport via ABC system (EC 3.6.3.41), no gene assigned.
- ATP [cytosol] + H2O [cytosol] + Hg2+ [cytosol] → ADP [cytosol] + H+ [cytosol] + Hg2+ [extracellular space] + phosphate [cytosol]. Mercury (Hg+2) ABC transporter, encoded by Cutibacterium_acnes_PA_12_1_R1__.RAST.CDS.2280 or Cutibacterium_acnes_PA_12_1_R1__.RAST.CDS.735.
- Hypoxanthine [extracellular space] ⇌ Hypoxanthine [cytosol]. Hypoxanthine Transport, encoded by Cutibacterium_acnes_PA_12_1_R1__.RAST.CDS.505.
- H+ [extracellular space] + L-isoleucine [extracellular space] ⇌ H+ [cytosol] + L-isoleucine [cytosol]. L-isoleucine reversible transport via proton symport, encoded by Cutibacterium_acnes_PA_12_1_R1__.RAST.CDS.2055.
- H+ [extracellular space] + Indole [extracellular space] ⇌ H+ [cytosol] + Indole [cytosol]. Indole transport via proton symport, reversible, no gene assigned.
- H+ [extracellular space] + myo-inositol [extracellular space] ⇌ H+ [cytosol] + myo-inositol [cytosol]. Transport of Inositol via Proton Symport (EC 2.6.1.42), encoded by Cutibacterium_acnes_PA_12_1_R1__.RAST.CDS.488.
- H+ [extracellular space] + L-leucine [extracellular space] ⇌ H+ [cytosol] + L-leucine [cytosol]. L-leucine reversible transport via proton symport, encoded by Cutibacterium_acnes_PA_12_1_R1__.RAST.CDS.2055.
- H+ [extracellular space] + L-lysine [extracellular space] ⇌ H+ [cytosol] + L-lysine [cytosol]. L-lysine reversible transport via proton symport, encoded by Cutibacterium_acnes_PA_12_1_R1__.RAST.CDS.624.
- H+ [extracellular space] + L-lactate [extracellular space] ⇌ H+ [cytosol] + L-lactate [cytosol]. L-Lactate Reversible Transport via Proton Symport, encoded by Cutibacterium_acnes_PA_12_1_R1__.RAST.CDS.180.
- ATP [cytosol] + H2O [cytosol] + Maltohexaose [extracellular space] → ADP [cytosol] + H+ [cytosol] + Maltohexaose [cytosol] + phosphate [cytosol]. maltohexaose transport via ABC system, encoded by Cutibacterium_acnes_PA_12_1_R1__.RAST.CDS.1626 or (Cutibacterium_acnes_PA_12_1_R1__.RAST.CDS.1628 or Cutibacterium_acnes_PA_12_1_R1__.RAST.CDS.1627 or Cutibacterium_acnes_PA_12_1_R1__.RAST.CDS.419) or Cutibacterium_acnes_PA_12_1_R1__.RAST.CDS.1625.
- ATP [cytosol] + H2O [cytosol] + maltotriose [extracellular space] → ADP [cytosol] + H+ [cytosol] + maltotriose [cytosol] + phosphate [cytosol]. Maltotriose transport via ABC system (EC 3.6.3), encoded by unknown gene and (Cutibacterium_acnes_PA_12_1_R1__.RAST.CDS.1627 or Cutibacterium_acnes_PA_12_1_R1__.RAST.CDS.419 or Cutibacterium_acnes_PA_12_1_R1__.RAST.CDS.1628) and Cutibacterium_acnes_PA_12_1_R1__.RAST.CDS.1625 and Cutibacterium_acnes_PA_12_1_R1__.RAST.CDS.1626.
- ATP [cytosol] + H2O [cytosol] + Maltose [extracellular space] → ADP [cytosol] + H+ [cytosol] + Maltose [cytosol] + phosphate [cytosol]. maltose transport via ABC system (EC 3.6.3.19), encoded by Cutibacterium_acnes_PA_12_1_R1__.RAST.CDS.1626 and Cutibacterium_acnes_PA_12_1_R1__.RAST.CDS.1625 and (Cutibacterium_acnes_PA_12_1_R1__.RAST.CDS.1627 or Cutibacterium_acnes_PA_12_1_R1__.RAST.CDS.419 or Cutibacterium_acnes_PA_12_1_R1__.RAST.CDS.1628).
- Maltose [extracellular space] + Phosphoenolpyruvate [cytosol] → Maltose 6-phosphate [cytosol] + Pyruvate [cytosol]. maltose transport via PEP:Pyr PTS, encoded by unknown genes and Cutibacterium_acnes_PA_12_1_R1__.RAST.CDS.374 and unknown gene.
- ATP [cytosol] + H2O [cytosol] + D-Mannose [extracellular space] → ADP [cytosol] + H+ [cytosol] + D-Mannose [cytosol] + phosphate [cytosol]. mannose transport via ABC transporter, no gene assigned.
- D-Mannose [extracellular space] + Phosphoenolpyruvate [cytosol] → D-Mannose 6-phosphate [cytosol] + Pyruvate [cytosol]. D-mannose transport via PEP:Pyr PTS, encoded by Cutibacterium_acnes_PA_12_1_R1__.RAST.CDS.374 and Cutibacterium_acnes_PA_12_1_R1__.RAST.CDS.2272 and unknown gene and Cutibacterium_acnes_PA_12_1_R1__.RAST.CDS.2272 and Cutibacterium_acnes_PA_12_1_R1__.RAST.CDS.2272.
- ATP [cytosol] + H2O [cytosol] + L-methionyl-L-alanine [extracellular space] → ADP [cytosol] + H+ [cytosol] + L-methionyl-L-alanine [cytosol] + phosphate [cytosol]. L-methionyl-L-alanine transport via ABC system, encoded by Cutibacterium_acnes_PA_12_1_R1__.RAST.CDS.2187 or (Cutibacterium_acnes_PA_12_1_R1__.RAST.CDS.1316 or Cutibacterium_acnes_PA_12_1_R1__.RAST.CDS.2186) or Cutibacterium_acnes_PA_12_1_R1__.RAST.CDS.1529 or Cutibacterium_acnes_PA_12_1_R1__.RAST.CDS.2183.
- ATP [cytosol] + H2O [cytosol] + D-Methionine [extracellular space] → ADP [cytosol] + H+ [cytosol] + D-Methionine [cytosol] + phosphate [cytosol]. D-methionine transport via ABC system, encoded by Cutibacterium_acnes_PA_12_1_R1__.RAST.CDS.1792 and unknown gene and Cutibacterium_acnes_PA_12_1_R1__.RAST.CDS.1790.
- ATP [cytosol] + H2O [cytosol] + L-Methionine Sulfoxide [extracellular space] → ADP [cytosol] + H+ [cytosol] + L-Methionine Sulfoxide [cytosol] + phosphate [cytosol]. L-methionine S-oxide transport via ABC system, encoded by Cutibacterium_acnes_PA_12_1_R1__.RAST.CDS.1790 and unknown gene and Cutibacterium_acnes_PA_12_1_R1__.RAST.CDS.1792.
- ATP [cytosol] + H2O [cytosol] + L-methionine-R-sulfoxide [extracellular space] → ADP [cytosol] + H+ [cytosol] + L-methionine-R-sulfoxide [cytosol] + phosphate [cytosol]. L-methionine R-oxide transport via ABC system, encoded by Cutibacterium_acnes_PA_12_1_R1__.RAST.CDS.1792 and Cutibacterium_acnes_PA_12_1_R1__.RAST.CDS.1790 and unknown gene.
- ATP [cytosol] + H2O [cytosol] + L-methionine [extracellular space] → ADP [cytosol] + H+ [cytosol] + L-methionine [cytosol] + phosphate [cytosol]. L-methionine transport via ABC system, encoded by Cutibacterium_acnes_PA_12_1_R1__.RAST.CDS.1792 and Cutibacterium_acnes_PA_12_1_R1__.RAST.CDS.1790 and unknown gene.
- Menaquinone 7 [extracellular space] → Menaquinone 7 [cytosol]. Menaquinone secretion (menaquinone 7), no gene assigned.
- D-Mannitol [extracellular space] + Phosphoenolpyruvate [cytosol] → D-Mannitol 1-phosphate [cytosol] + Pyruvate [cytosol]. mannitol transport via PEP:Pyr PTS, encoded by unknown gene and Cutibacterium_acnes_PA_12_1_R1__.RAST.CDS.374 and Cutibacterium_acnes_PA_12_1_R1__.RAST.CDS.958 and unknown gene and Cutibacterium_acnes_PA_12_1_R1__.RAST.CDS.958.
- H+ [extracellular space] + Mn2+ [extracellular space] → H+ [cytosol] + Mn2+ [cytosol]. manganese transport in via proton symport, encoded by Cutibacterium_acnes_PA_12_1_R1__.RAST.CDS.2059.
- H+ [cytosol] + Nicotinate [cytosol] ⇌ H+ [extracellular space] + Nicotinate [extracellular space]. Nicotinic acid transport by proton symport reversible, no gene assigned.
- H+ [extracellular space] + Sodium [cytosol] ⇌ H+ [cytosol] + Sodium [extracellular space]. Sodium Proton Antiporter (H:Na Is 1:1), encoded by Cutibacterium_acnes_PA_12_1_R1__.RAST.CDS.257.
- Ammonium [extracellular space] ⇌ Ammonium [cytosol]. Transport of Ammonium ion (EC 3.2.1.18), no gene assigned.
- NMN [extracellular space] → NMN [cytosol]. NMN permease, no gene assigned.
- H+ [extracellular space] + Nitrite [extracellular space] ⇌ H+ [cytosol] + Nitrite [cytosol]. nitrite transport in via proton symport, reversible, encoded by Cutibacterium_acnes_PA_12_1_R1__.RAST.CDS.324.
- H+ [extracellular space] + Nitrate [extracellular space] → H+ [cytosol] + Nitrate [cytosol]. nitrate transport in via proton symport, encoded by Cutibacterium_acnes_PA_12_1_R1__.RAST.CDS.324.
- O2 [extracellular space] → O2 [cytosol]. O2 transport in via diffusion, no gene assigned.
- H+ [extracellular space] + octadecanoate (n-C18:0) [extracellular space] → H+ [cytosol] + octadecanoate (n-C18:0) [cytosol]. Octadecanoate transport via proton symport, no gene assigned.
- ATP [cytosol] + H2O [cytosol] + Lead [cytosol] → ADP [cytosol] + H+ [cytosol] + Lead [extracellular space] + phosphate [cytosol]. Lead (Pb+2) ABC transporter, encoded by Cutibacterium_acnes_PA_12_1_R1__.RAST.CDS.2280 or Cutibacterium_acnes_PA_12_1_R1__.RAST.CDS.735.
- H+ [extracellular space] + L-phenylalanine [extracellular space] ⇌ H+ [cytosol] + L-phenylalanine [cytosol]. L-phenylalanine reversible transport via proton symport, encoded by unknown gene and (Cutibacterium_acnes_PA_12_1_R1__.RAST.CDS.1110 or Cutibacterium_acnes_PA_12_1_R1__.RAST.CDS.2065).
- ATP [cytosol] + H2O [cytosol] + phosphate [extracellular space] → ADP [cytosol] + H+ [cytosol] + 2 phosphate [cytosol]. phosphate transport via ABC system (EC 3.6.3.27), encoded by Cutibacterium_acnes_PA_12_1_R1__.RAST.CDS.361 and Cutibacterium_acnes_PA_12_1_R1__.RAST.CDS.362 and Cutibacterium_acnes_PA_12_1_R1__.RAST.CDS.363 and Cutibacterium_acnes_PA_12_1_R1__.RAST.CDS.364.
- H+ [extracellular space] + phosphate [extracellular space] ⇌ H+ [cytosol] + phosphate [cytosol]. Transport of Orthophosphate (EC 3.2.1.18), encoded by Cutibacterium_acnes_PA_12_1_R1__.RAST.CDS.2075.
- Sodium [extracellular space] + (R)-Pantothenate [extracellular space] → Sodium [cytosol] + (R)-Pantothenate [cytosol]. Pantothenate sodium symporter, no gene assigned.
- H+ [cytosol] + Propionate [cytosol] ⇌ H+ [extracellular space] + Propionate [extracellular space]. Propionate transport via proton symport reversible, no gene assigned.
- H+ [cytosol] + Diphosphate [cytosol] → H+ [extracellular space] + Diphosphate [extracellular space]. Diphosphate export via proton symport, encoded by Cutibacterium_acnes_PA_12_1_R1__.RAST.CDS.2075.
- ATP [cytosol] + H2O [cytosol] + L-proline [extracellular space] → ADP [cytosol] + H+ [cytosol] + phosphate [cytosol] + L-proline [cytosol]. L-proline transport via ABC system, encoded by (Cutibacterium_acnes_PA_12_1_R1__.RAST.CDS.1550 or Cutibacterium_acnes_PA_12_1_R1__.RAST.CDS.425) or Cutibacterium_acnes_PA_12_1_R1__.RAST.CDS.422.
- ATP [cytosol] + H2O [cytosol] + Pyridoxine [extracellular space] → ADP [cytosol] + H+ [cytosol] + phosphate [cytosol] + Pyridoxine [cytosol]. Pyridoxine transport via ECF transporter, no gene assigned.
- H+ [extracellular space] + Riboflavin [extracellular space] ⇌ H+ [cytosol] + Riboflavin [cytosol]. riboflavin transport in via proton symport reversible, no gene assigned.
- Phosphoenolpyruvate [cytosol] + Salicin [extracellular space] → Pyruvate [cytosol] + Salicin 6-phosphate [cytosol]. salicin transport via PEP:Pyr PTS, encoded by Cutibacterium_acnes_PA_12_1_R1__.RAST.CDS.1149 and Cutibacterium_acnes_PA_12_1_R1__.RAST.CDS.1149 and Cutibacterium_acnes_PA_12_1_R1__.RAST.CDS.1149 and unknown gene and Cutibacterium_acnes_PA_12_1_R1__.RAST.CDS.374.
- Phosphoenolpyruvate [cytosol] + D-glucitol [extracellular space] → Pyruvate [cytosol] + D-Sorbitol 6-phosphate [cytosol]. D sorbitol transport via PEPPyr PTS, encoded by unknown gene and Cutibacterium_acnes_PA_12_1_R1__.RAST.CDS.1556 and Cutibacterium_acnes_PA_12_1_R1__.RAST.CDS.1557 and (Cutibacterium_acnes_PA_12_1_R1__.RAST.CDS.377 or Cutibacterium_acnes_PA_12_1_R1__.RAST.CDS.1558) and Cutibacterium_acnes_PA_12_1_R1__.RAST.CDS.374.
- H+ [extracellular space] + L-serine [extracellular space] ⇌ H+ [cytosol] + L-serine [cytosol]. L-serine reversible transport via proton symport, encoded by (Cutibacterium_acnes_PA_12_1_R1__.RAST.CDS.1688 or Cutibacterium_acnes_PA_12_1_R1__.RAST.CDS.2326 or Cutibacterium_acnes_PA_12_1_R1__.RAST.CDS.2309 or Cutibacterium_acnes_PA_12_1_R1__.RAST.CDS.2327) or (Cutibacterium_acnes_PA_12_1_R1__.RAST.CDS.246 or Cutibacterium_acnes_PA_12_1_R1__.RAST.CDS.245).
- H+ [extracellular space] + sulfate [extracellular space] ⇌ H+ [cytosol] + sulfate [cytosol]. sulfate transport in via proton symport, no gene assigned.
- ATP [cytosol] + H2O [cytosol] + Spermidine [extracellular space] → ADP [cytosol] + H+ [cytosol] + phosphate [cytosol] + Spermidine [cytosol]. spermidine transport via ABC system (EC 3.6.3.31), no gene assigned.
- H+ [extracellular space] + Succinate [extracellular space] ⇌ H+ [cytosol] + Succinate [cytosol]. succinate transport via proton symport, no gene assigned.
- Phosphoenolpyruvate [cytosol] + Sucrose [extracellular space] → Pyruvate [cytosol] + Sucrose 6-phosphate [cytosol]. sucrose transport via PEP:Pyr PTS (EC 2.7.1.69), encoded by unknown gene and Cutibacterium_acnes_PA_12_1_R1__.RAST.CDS.374 and unknown genes.
- ATP [cytosol] + H2O [cytosol] + Thiamin [extracellular space] → ADP [cytosol] + H+ [cytosol] + phosphate [cytosol] + Thiamin [cytosol]. thiamine transport via ABC system, encoded by Cutibacterium_acnes_PA_12_1_R1__.RAST.CDS.170 and Cutibacterium_acnes_PA_12_1_R1__.RAST.CDS.170 and unknown gene.
- H+ [cytosol] + Thiamin [extracellular space] ⇌ H+ [extracellular space] + Thiamin [cytosol]. Thiamine Transport in via Proton Antiport, encoded by Cutibacterium_acnes_PA_12_1_R1__.RAST.CDS.2244 or Cutibacterium_acnes_PA_12_1_R1__.RAST.CDS.657.
- Phosphoenolpyruvate [cytosol] + Trehalose [extracellular space] → Pyruvate [cytosol] + alpha,alpha-Trehalose 6-phosphate [cytosol]. trehalose transport via PEP:Pyr PTS (EC 2.7.1.69), encoded by unknown genes and Cutibacterium_acnes_PA_12_1_R1__.RAST.CDS.374.
- H+ [extracellular space] + L-tryptophan [extracellular space] ⇌ H+ [cytosol] + L-tryptophan [cytosol]. L-tryptophan reversible transport via proton symport, encoded by Cutibacterium_acnes_PA_12_1_R1__.RAST.CDS.1110 or Cutibacterium_acnes_PA_12_1_R1__.RAST.CDS.2065.
- H+ [extracellular space] + tetradecanoate (n-C14:0) [extracellular space] → H+ [cytosol] + tetradecanoate (n-C14:0) [cytosol]. Tetradecanoate transport via proton symport, no gene assigned.
- H+ [extracellular space] + L-tyrosine [extracellular space] ⇌ H+ [cytosol] + L-tyrosine [cytosol]. L-tyrosine reversible transport via proton symport, encoded by Cutibacterium_acnes_PA_12_1_R1__.RAST.CDS.2065 or Cutibacterium_acnes_PA_12_1_R1__.RAST.CDS.1110.
- H+ [extracellular space] + uracil [extracellular space] ⇌ H+ [cytosol] + uracil [cytosol]. uracil transport in via proton symport reversible, encoded by (Cutibacterium_acnes_PA_12_1_R1__.RAST.CDS.2244 or Cutibacterium_acnes_PA_12_1_R1__.RAST.CDS.657) or Cutibacterium_acnes_PA_12_1_R1__.RAST.CDS.551.
- H+ [extracellular space] + L-valine [extracellular space] ⇌ H+ [cytosol] + L-valine [cytosol]. L-valine reversible transport via proton symport, encoded by Cutibacterium_acnes_PA_12_1_R1__.RAST.CDS.2055.
- L-arginine [extracellular space] + Ornithine [cytosol] ⇌ L-arginine [cytosol] + Ornithine [extracellular space]. Y+Lat2 Utilized Transport, encoded by Cutibacterium_acnes_PA_12_1_R1__.RAST.CDS.615 or Cutibacterium_acnes_PA_12_1_R1__.RAST.CDS.1412 or Cutibacterium_acnes_PA_12_1_R1__.RAST.CDS.1053.
- Chloride [extracellular space] ⇌ Chloride [cytosol]. Major Facilitator(MFS) TCDB:2.A.1.14.6, encoded by Cutibacterium_acnes_PA_12_1_R1__.RAST.CDS.2292 or Cutibacterium_acnes_PA_12_1_R1__.RAST.CDS.85.
- ATP [cytosol] + Cu2+ [extracellular space] + H2O [cytosol] → ADP [cytosol] + Cu2+ [cytosol] + H+ [cytosol] + phosphate [cytosol]. Copper transport via ABC system (EC 3.6.3.4), encoded by Cutibacterium_acnes_PA_12_1_R1__.RAST.CDS.2280 or Cutibacterium_acnes_PA_12_1_R1__.RAST.CDS.735.
- ATP [cytosol] + Cu2+ [cytosol] + H2O [cytosol] → ADP [cytosol] + Cu2+ [extracellular space] + H+ [cytosol] + phosphate [cytosol]. Copper export via ATPase (EC 3.6.3, 3.6.3.4), encoded by Cutibacterium_acnes_PA_12_1_R1__.RAST.CDS.2280 or Cutibacterium_acnes_PA_12_1_R1__.RAST.CDS.735.
- ATP [cytosol] + H2O [cytosol] + magnesium [extracellular space] → ADP [cytosol] + H+ [cytosol] + magnesium [cytosol] + phosphate [cytosol]. magnesium transport via ABC system (EC 3.6.3.2), no gene assigned.
- magnesium [cytosol] ⇌ magnesium [extracellular space]. magnesium transport in/out via permease (no H+), encoded by Cutibacterium_acnes_PA_12_1_R1__.RAST.CDS.1747.
- ATP [cytosol] + H2O [cytosol] + D-ribose [cytosol] → ADP [cytosol] + H+ [cytosol] + phosphate [cytosol] + D-ribose [extracellular space]. D-ribose transport out via ABC system, encoded by Cutibacterium_acnes_PA_12_1_R1__.RAST.CDS.19 and Cutibacterium_acnes_PA_12_1_R1__.RAST.CDS.17 and Cutibacterium_acnes_PA_12_1_R1__.RAST.CDS.18 and Cutibacterium_acnes_PA_12_1_R1__.RAST.CDS.21.
- ATP [cytosol] + H2O [cytosol] + D-ribose [extracellular space] → ADP [cytosol] + H+ [cytosol] + phosphate [cytosol] + D-ribose [cytosol]. D-ribose transport via ABC system (EC 3.6.3.17), encoded by Cutibacterium_acnes_PA_12_1_R1__.RAST.CDS.21 and Cutibacterium_acnes_PA_12_1_R1__.RAST.CDS.19 and Cutibacterium_acnes_PA_12_1_R1__.RAST.CDS.17 and Cutibacterium_acnes_PA_12_1_R1__.RAST.CDS.18.

Genes: Cutibacterium_acnes_PA_12_1_R1__.RAST.CDS.716, Cutibacterium_acnes_PA_12_1_R1__.RAST.CDS.322, Cutibacterium_acnes_PA_12_1_R1__.RAST.CDS.374, Cutibacterium_acnes_PA_12_1_R1__.RAST.CDS.115, Cutibacterium_acnes_PA_12_1_R1__.RAST.CDS.114, Cutibacterium_acnes_PA_12_1_R1__.RAST.CDS.2187, Cutibacterium_acnes_PA_12_1_R1__.RAST.CDS.2186, Cutibacterium_acnes_PA_12_1_R1__.RAST.CDS.1316, Cutibacterium_acnes_PA_12_1_R1__.RAST.CDS.1529, Cutibacterium_acnes_PA_12_1_R1__.RAST.CDS.2183, Cutibacterium_acnes_PA_12_1_R1__.RAST.CDS.1804, Cutibacterium_acnes_PA_12_1_R1__.RAST.CDS.2244, Cutibacterium_acnes_PA_12_1_R1__.RAST.CDS.657, Cutibacterium_acnes_PA_12_1_R1__.RAST.CDS.1149, Cutibacterium_acnes_PA_12_1_R1__.RAST.CDS.1459, Cutibacterium_acnes_PA_12_1_R1__.RAST.CDS.735, Cutibacterium_acnes_PA_12_1_R1__.RAST.CDS.2280, Cutibacterium_acnes_PA_12_1_R1__.RAST.CDS.1269, Cutibacterium_acnes_PA_12_1_R1__.RAST.CDS.1187, Cutibacterium_acnes_PA_12_1_R1__.RAST.CDS.1188, Cutibacterium_acnes_PA_12_1_R1__.RAST.CDS.1747, Cutibacterium_acnes_PA_12_1_R1__.RAST.CDS.1688, Cutibacterium_acnes_PA_12_1_R1__.RAST.CDS.2326, Cutibacterium_acnes_PA_12_1_R1__.RAST.CDS.2309, Cutibacterium_acnes_PA_12_1_R1__.RAST.CDS.2327, Cutibacterium_acnes_PA_12_1_R1__.RAST.CDS.21, Cutibacterium_acnes_PA_12_1_R1__.RAST.CDS.19, Cutibacterium_acnes_PA_12_1_R1__.RAST.CDS.17, Cutibacterium_acnes_PA_12_1_R1__.RAST.CDS.18, Cutibacterium_acnes_PA_12_1_R1__.RAST.CDS.1704, Cutibacterium_acnes_PA_12_1_R1__.RAST.CDS.697, Cutibacterium_acnes_PA_12_1_R1__.RAST.CDS.1813, Cutibacterium_acnes_PA_12_1_R1__.RAST.CDS.2271, Cutibacterium_acnes_PA_12_1_R1__.RAST.CDS.154, Cutibacterium_acnes_PA_12_1_R1__.RAST.CDS.24, Cutibacterium_acnes_PA_12_1_R1__.RAST.CDS.378, Cutibacterium_acnes_PA_12_1_R1__.RAST.CDS.387, Cutibacterium_acnes_PA_12_1_R1__.RAST.CDS.386, Cutibacterium_acnes_PA_12_1_R1__.RAST.CDS.23, Cutibacterium_acnes_PA_12_1_R1__.RAST.CDS.1256, Cutibacterium_acnes_PA_12_1_R1__.RAST.CDS.321, Cutibacterium_acnes_PA_12_1_R1__.RAST.CDS.425, Cutibacterium_acnes_PA_12_1_R1__.RAST.CDS.1550, Cutibacterium_acnes_PA_12_1_R1__.RAST.CDS.422, Cutibacterium_acnes_PA_12_1_R1__.RAST.CDS.423, Cutibacterium_acnes_PA_12_1_R1__.RAST.CDS.413, Cutibacterium_acnes_PA_12_1_R1__.RAST.CDS.2348, Cutibacterium_acnes_PA_12_1_R1__.RAST.CDS.127, Cutibacterium_acnes_PA_12_1_R1__.RAST.CDS.126, Cutibacterium_acnes_PA_12_1_R1__.RAST.CDS.128, Cutibacterium_acnes_PA_12_1_R1__.RAST.CDS.505, Cutibacterium_acnes_PA_12_1_R1__.RAST.CDS.2055, Cutibacterium_acnes_PA_12_1_R1__.RAST.CDS.488, Cutibacterium_acnes_PA_12_1_R1__.RAST.CDS.1095, Cutibacterium_acnes_PA_12_1_R1__.RAST.CDS.1096, Cutibacterium_acnes_PA_12_1_R1__.RAST.CDS.624, Cutibacterium_acnes_PA_12_1_R1__.RAST.CDS.180, Cutibacterium_acnes_PA_12_1_R1__.RAST.CDS.1626, Cutibacterium_acnes_PA_12_1_R1__.RAST.CDS.1628, Cutibacterium_acnes_PA_12_1_R1__.RAST.CDS.1627, Cutibacterium_acnes_PA_12_1_R1__.RAST.CDS.419, Cutibacterium_acnes_PA_12_1_R1__.RAST.CDS.1625, Cutibacterium_acnes_PA_12_1_R1__.RAST.CDS.2272, Cutibacterium_acnes_PA_12_1_R1__.RAST.CDS.1792, Cutibacterium_acnes_PA_12_1_R1__.RAST.CDS.1790, Cutibacterium_acnes_PA_12_1_R1__.RAST.CDS.958, Cutibacterium_acnes_PA_12_1_R1__.RAST.CDS.2059, Cutibacterium_acnes_PA_12_1_R1__.RAST.CDS.257, Cutibacterium_acnes_PA_12_1_R1__.RAST.CDS.324, Cutibacterium_acnes_PA_12_1_R1__.RAST.CDS.1110, Cutibacterium_acnes_PA_12_1_R1__.RAST.CDS.2065, Cutibacterium_acnes_PA_12_1_R1__.RAST.CDS.361, Cutibacterium_acnes_PA_12_1_R1__.RAST.CDS.362, Cutibacterium_acnes_PA_12_1_R1__.RAST.CDS.363, Cutibacterium_acnes_PA_12_1_R1__.RAST.CDS.364, Cutibacterium_acnes_PA_12_1_R1__.RAST.CDS.2075, Cutibacterium_acnes_PA_12_1_R1__.RAST.CDS.1556, Cutibacterium_acnes_PA_12_1_R1__.RAST.CDS.1557, Cutibacterium_acnes_PA_12_1_R1__.RAST.CDS.377, Cutibacterium_acnes_PA_12_1_R1__.RAST.CDS.1558, Cutibacterium_acnes_PA_12_1_R1__.RAST.CDS.246, Cutibacterium_acnes_PA_12_1_R1__.RAST.CDS.245, Cutibacterium_acnes_PA_12_1_R1__.RAST.CDS.170, Cutibacterium_acnes_PA_12_1_R1__.RAST.CDS.551, Cutibacterium_acnes_PA_12_1_R1__.RAST.CDS.655, Cutibacterium_acnes_PA_12_1_R1__.RAST.CDS.1575, Cutibacterium_acnes_PA_12_1_R1__.RAST.CDS.1577, Cutibacterium_acnes_PA_12_1_R1__.RAST.CDS.654, Cutibacterium_acnes_PA_12_1_R1__.RAST.CDS.650, Cutibacterium_acnes_PA_12_1_R1__.RAST.CDS.653, Cutibacterium_acnes_PA_12_1_R1__.RAST.CDS.615, Cutibacterium_acnes_PA_12_1_R1__.RAST.CDS.1412, Cutibacterium_acnes_PA_12_1_R1__.RAST.CDS.1053, Cutibacterium_acnes_PA_12_1_R1__.RAST.CDS.2292, Cutibacterium_acnes_PA_12_1_R1__.RAST.CDS.85